TRNA-queuosine biosynthesis in Elusimicrobium minutum Pei191

Class: tRNA modification. Proteins placed by automatic annotation (unreviewed entries).

Member: tRNA-guanosine(34) preQ1 transglycosylase (EC 2.4.2.29). Genes: tgt (Emin_0508, B2KCE3)
  7-aminomethyl-7-carbaguanine + guanosine(34) in tRNA = 7-aminomethyl-7-carbaguanosine(34) in tRNA + guanine [RHEA:24104]
Member: S-adenosylmethionine:tRNA ribosyltransferase-isomerase (EC 2.4.99.17). Genes: queA (Emin_0507, B2KCE2)
  7-aminomethyl-7-carbaguanosine(34) in tRNA + S-adenosyl-L-methionine = epoxyqueuosine(34) in tRNA + adenine + L-methionine + 2 H(+) [RHEA:32155]
Member: epoxyqueuosine reductase (EC 1.17.99.6). Genes: queH (Emin_0481, B2KCB6)
  epoxyqueuosine(34) in tRNA + AH2 = queuosine(34) in tRNA + A + H2O [RHEA:32159]
